Organism: Rattus norvegicus (translated from human by orthology)
Evidence: text mining, prediction, high-throughput screens or automatic expansion of pathway diagrams; not curated as such by hand

Text-mined or predicted regulation:
Prkdc acts on [this gene product] [NetworKIN; PMID 17570479]
Sp1 (Transcription factor Sp1) induces transcription of [this gene product] [ExTRI; PMID 16204032]
Transcription factors without a cited paper, each regulates transcription of [this gene product]: A0A8I5ZJF5, A6HRJ3, A6IQQ6, Etv1, Klf1, Maz, Mbd3, Mynn, Neurod1, Nfe2l2, Nfyb, Nr1h2, Nrf1, Prdm14, Rfx2, Six5, Sox9, Srebf1, Srebf2, Tfdp1, Thap1, Zhx2 [ReMap, DoRothEA confidence D]; A0A8I5ZMQ8, Egr1, Ets1, Hnf4a, Tfap2c [PAZAR, DoRothEA confidence D]; Atf3 [ENCODE-proximal, HOCOMOCO, ReMap, DoRothEA confidence C]; E2f4 [PAZAR, ReMap, DoRothEA confidence B]; E2f6 [ENCODE-proximal, ReMap, DoRothEA confidence D]; Fos [ENCODE-proximal, PAZAR, DoRothEA confidence D]; Max, Nfe2 [ENCODE-proximal]; Mitf [HOCOMOCO, JASPAR, PAZAR, DoRothEA confidence C]; Usf2 [ENCODE-proximal, HOCOMOCO, JASPAR, ReMap, DoRothEA confidence C]

Target: A6HYV6
Identifier: A6HYV6